EMBL GEMs Salinimicrobium catena CGMCC 1 6101: Inorganic Ion Transport and Metabolism
Organism: Salinimicrobium catena CGMCC 1 6101
29 reactions and 17 genes.
The model file names no subsystems; reactions are grouped by the subsystem or pathway that their identifiers have in BiGG, VMH, KEGG or MetaCyc, so a group may be only a fragment of its pathway.

1. Calcium / sodium antiporter (1:1)
   Calcium [cytosol] + Sodium [periplasm] <-> Sodium [cytosol] + Calcium [periplasm]
   Genes: WP_093113702.1

2. Chloride transport out via proton antiport (2:1) (periplasm)
   H+ [cytosol] + 2 Chloride [periplasm] -> 2 Chloride [cytosol] + H+ [periplasm]
   Genes: WP_093110883.1

3. Cuprous Oxidase (Cu+1), EC 1.16.3
   4 Cu+ + 4 H+ + O2 -> 4 Cu2+ + 2 H2O  (periplasm)
   Genes: WP_093110901.1 or WP_093112827.1

4. Copper transport in via permease (no H+)
   Cu2+ [periplasm] -> Cu2+ [cytosol]
   Genes: WP_093111098.1

5. Iron (II) transport via ABC system (periplasm)
   ATP [cytosol] + H2O [cytosol] + Fe2+ [periplasm] -> ADP [cytosol] + Fe2+ [cytosol] + H+ [cytosol] + Phosphate [cytosol]
   Genes: WP_093110539.1

6. Iron (+2) transport in via permease (no H+)
   Fe2+ [periplasm] -> Fe2+ [cytosol]
   Genes: WP_093111098.1

7. Ferroxidase, EC 1.16.3.1
   4 Fe2+ + 4 H+ + O2 -> 4 Fe3+ + 2 H2O  (periplasm)
   Genes: WP_093110901.1 or WP_093112827.1

8. Magnesium (Mg+2) ABC transporter (ubtake, periplasm), EC 3.6.3.2
   ATP [cytosol] + H2O [cytosol] + Magnesium [periplasm] -> ADP [cytosol] + H+ [cytosol] + Magnesium [cytosol] + Phosphate [cytosol]
   Genes: WP_093111742.1 or WP_093113171.1

9. Sodium transport out via proton antiport (cytoplasm to periplasm)
   Sodium [cytosol] + H+ [periplasm] -> H+ [cytosol] + Sodium [periplasm]
   Genes: WP_093111326.1 or WP_093111328.1 or WP_093111330.1 or WP_093114380.1

10. Ammonia reversible transport (periplasm)
   Ammonium [periplasm] <-> Ammonium [cytosol]
   Genes: none (spontaneous)

11. Nickle (Ni+2) transport out via proton antiport (periplasm)
   Nickel [cytosol] + H+ [periplasm] -> H+ [cytosol] + Nickel [periplasm]
   Genes: WP_093111992.1 or WP_093111994.1

12. Nitrate transport in via nitrite antiport (periplasm)
   Nitrite [cytosol] + Nitrate [periplasm] -> Nitrate [cytosol] + Nitrite [periplasm]

13. NO transport (diffusion)
   Nitric oxide [periplasm] <-> Nitric oxide [cytosol]
   Genes: none (spontaneous)

14. O2 transport via diffusion (periplasm)
   O2 [periplasm] <-> O2 [cytosol]
   Genes: none (spontaneous)

15. Salmochelin S4 Fe III transport via ABC system periplasm
   ATP [cytosol] + H2O [cytosol] + Salmochelin-S4-Fe-III [periplasm] -> ADP [cytosol] + H+ [cytosol] + Phosphate [cytosol] + Salmochelin-S4-Fe-III [cytosol]

16. Salmochelin S4 Fe III reduction Fe III unloading
   Reduced riboflavin + 2 Salmochelin-S4-Fe-III -> 2 Fe2+ + 2 H+ + Riboflavin + 2 Salmochelin-S4  (cytosol)

17. Salmochelin S4 transport secretion periplasm
   H+ [periplasm] + Salmochelin-S4 [periplasm] -> H+ [cytosol] + Salmochelin-S4 [extracellular space]

18. Sulfate transport in via proton symport (periplasm to cytoplasm)
   H+ [periplasm] + Sulfate [periplasm] -> H+ [cytosol] + Sulfate [cytosol]

19. Thiosulfate transport via ABC system (periplasm), EC 3.6.3.25
   ATP [cytosol] + H2O [cytosol] + Thiosulfate [periplasm] -> ADP [cytosol] + H+ [cytosol] + Phosphate [cytosol] + Thiosulfate [cytosol]

20. Cadmium (Cd+2) transport out via proton antiport (periplasm)
   Cadmium [cytosol] + H+ [periplasm] -> H+ [cytosol] + Cadmium [periplasm]
   Genes: WP_093111992.1 or WP_093111994.1

21. Cadmium (+2) transport in via permease (no H+)
   Cadmium [periplasm] -> Cadmium [cytosol]
   Genes: WP_093111098.1

22. Cobalt (Co+2) transport out via proton antiport (periplasm)
   Co2+ [cytosol] + H+ [periplasm] -> H+ [cytosol] + Co2+ [periplasm]
   Genes: WP_093111992.1 or WP_093111994.1

23. Cobalt transport in via permease (no H+)
   Co2+ [periplasm] -> Co2+ [cytosol]
   Genes: WP_093111098.1

24. Potassium transport in via proton symport (periplasm)
   H+ [periplasm] + Potassium [periplasm] -> H+ [cytosol] + Potassium [cytosol]
   Genes: WP_093113897.1 or (WP_093113800.1 and WP_093113897.1)

25. Potassium transport out via proton antiport (periplasm)
   Potassium [cytosol] + H+ [periplasm] -> H+ [cytosol] + Potassium [periplasm]
   Genes: WP_093112828.1

26. Manganese (Mn+2) transport out via proton antiport (periplasm)
   Mn2+ [cytosol] + H+ [periplasm] -> H+ [cytosol] + Mn2+ [periplasm]
   Genes: WP_093111992.1 or WP_093111994.1

27. Manganese transport in via permease (no H+)
   Mn2+ [periplasm] -> Mn2+ [cytosol]
   Genes: WP_093111098.1

28. Zinc (Zn+2) transport out via proton antiport (periplasm)
   Zinc [cytosol] + H+ [periplasm] -> H+ [cytosol] + Zinc [periplasm]
   Genes: WP_093111992.1 or WP_093111994.1

29. Zinc transport in via permease (no H+)
   Zinc [periplasm] -> Zinc [cytosol]
   Genes: WP_093111098.1